One subsystem of Lactobacillus gorillae strain KZ01(T)=JCM19575(T)=DSM28356(T) (Tjmoutinho/Lactobacillus), a genome-scale metabolic model of Limosilactobacillus gorillae: 7 reactions and 8 genes.
The model file names no subsystems; reactions are grouped by the subsystem or pathway that their identifiers have in BiGG, VMH, KEGG or MetaCyc, so a group may be only a fragment of its pathway.

1. D-xylose aldose-ketose-isomerase, EC 5.3.1.5
   Xylose <=> D-Lyxulose  (cytosol)
   Genes: 1450649_._3_._peg_._292 or 1450649_._3_._peg_._484

2. UTP:alpha-D-glucose-1-phosphate uridylyltransferase, EC 2.7.7.9
   UTP + Glucose-1-phosphate <=> PPi + UDP-glucose  (cytosol)
   Genes: 1450649_._3_._peg_._1063

3. 2-Dehydro-3-deoxy-D-gluconate:NAD+ 5-oxidoreductase, EC 1.1.1.125, 1.1.1.127
   NAD + 2-keto-3-deoxygluconate <=> NADH + H+ + 2,5-Diketo-3-deoxy-D-gluconate  (cytosol)
   Genes: 1450649_._3_._peg_._133 or 1450649_._3_._peg_._133

4. L-ribulose-5-phosphate 3-epimerase, EC 5.-.-.-, 5.1.3.1, 5.1.3.22
   L-ribulose-5-phosphate <=> L-Xylulose 5-phosphate  (cytosol)
   Genes: 1450649_._3_._peg_._1581

5. L-Arabitol:NADP+ 1-oxidoreductase, EC 1.1.1.21
   NADP + L-Lyxitol <=> NADPH + H+ + L-Arabinose  (cytosol)
   Genes: 1450649_._3_._peg_._370

6. L-Arabinose aldose-ketose-isomerase, EC 5.3.1.4
   L-Arabinose <=> L-Ribulose  (cytosol)
   Genes: 1450649_._3_._peg_._467

7. L-xylulose 1-phosphate glycolaldehyde-lyase (glycerone-phosphate-forming), EC 4.1.2.19
   L-Xylulose 1-phosphate <=> Glycerone-phosphate + Glycolaldehyde  (cytosol)
   Genes: 1450649_._3_._peg_._144

Genes: 1450649_._3_._peg_._467, 1450649_._3_._peg_._292, 1450649_._3_._peg_._484, 1450649_._3_._peg_._1063, 1450649_._3_._peg_._133, 1450649_._3_._peg_._1581, 1450649_._3_._peg_._370, 1450649_._3_._peg_._144

Subsystem: Pentose and glucuronate interconversions